MapMan bin: External stimuli response > light > UV-A/blue light > zeitlupe-mediated photoperception > regulatory protein (GIGANTEA)
Species: Glycine max
Database: MapMan bin assignment (MapMan store resource 533)
Identifier: 26.1.2.3.2
Parent bin: External stimuli response > light > UV-A/blue light > zeitlupe-mediated photoperception

Genes assigned to this bin (3):
- E2 (protein GIGANTEA)
- GIGANTEA (protein GIGANTEA)
- LOC100781641 (protein GIGANTEA)
